# Two-component system - Teredinibacter turnerae
KEGG pathway ttu02020
Organism: Teredinibacter turnerae (Prokaryotes > Bacteria > other Gammaproteobacteria > Teredinibacter)
The steps and any description are KEGG's general ones. This genome's genes are matched to them by orthology.
Class: Environmental Information Processing > Signal transduction

Interactions and regulation (reference wiring, genes placed by orthology):
  Key: -> activation, -| inhibition, => induced expression, =| repressed expression, --- binding, -+- dissociation, ..> indirect effect, -/- lost interaction, ... state change.
  Orthophosphate is linked to phoR (relation type not given)
  phoR -> phoB (phosphorylation)
  phoB => TERTU_0659 [ALP]
  Magnesium cation is linked to TERTU_0592 [phoQ] (relation type not given)
  TERTU_0592 [phoQ] -> TERTU_0593 [phoP] (phosphorylation)
  TERTU_0593 [phoP] => TERTU_3903 [pagO]
  Polymyxin B is linked to TERTU_0592 [phoQ] (relation type not given)
  csrA_2/csrA_1 => TERTU_1191 [barA]/TERTU_2003 [barA]
  TERTU_1191 [barA]/TERTU_2003 [barA] -> TERTU_2408 [uvrY] (phosphorylation)
  TERTU_3267 [baeS] -> TERTU_3268 [baeR] (phosphorylation)
  Nitrogen is linked to TERTU_4423 [glnL] (relation type not given)
  TERTU_4423 [glnL] -> ntrC (phosphorylation)
  ntrC => glnA
  TERTU_1051 [pilS] -> the complex of TERTU_1050 [pilR] + rpoN (phosphorylation)
  the complex of TERTU_1050 [pilR] + rpoN => TERTU_3033 [pilA]
  the complex of TERTU_0234 [pilJ] + TERTU_0236 [chpA] + TERTU_0233 [pilI] -> TERTU_0231 [pilG]; TERTU_0232 [pilH] (phosphorylation)
  the complex of TERTU_4381 [cheA]/TERTU_1339 [cheA]/TERTU_1367 [cheA] + TERTU_3515 [mcp] group (TERTU_3515 [mcp], TERTU_0148 [mcp], TERTU_0145 [mcp], TERTU_0797 [mcp], TERTU_1204 [mcp], TERTU_1341 [mcp], TERTU_2743 [mcp], TERTU_3367 [mcp], TERTU_3859 [mcp], TERTU_3960 [mcp], TERTU_4382 [mcp]) + cheW group (cheW, TERTU_4538 [cheW], TERTU_4383 [cheW], TERTU_1374 [cheW], TERTU_1375 [cheW]) -> TERTU_4379 [cheY] group (TERTU_4379 [cheY], TERTU_1338 [cheY], TERTU_1365 [cheY], TERTU_2783 [cheY]); TERTU_4385 [cheB] group (TERTU_4385 [cheB], TERTU_1344 [cheB], TERTU_1369 [cheB], TERTU_4271 [cheBR], TERTU_3984 [cheBR]); TERTU_1220 [cheV] (phosphorylation)
  TERTU_4385 [cheB] group -| TERTU_3515 [mcp] group (demethylation)
  cheR_2 group (cheR_2, TERTU_1342 [cheR], TERTU_1221 [cheR], TERTU_4271 [cheBR], TERTU_3984 [cheBR]) -> TERTU_3515 [mcp] group (methylation)
  TERTU_0236 [chpA] -> TERTU_0237 [chpB] (phosphorylation)
  TERTU_0237 [chpB] -| TERTU_0234 [pilJ] (demethylation)
  cheR_1 -> TERTU_0234 [pilJ] (methylation)
  TERTU_0194 [algZ] -> TERTU_0195 [algR] (phosphorylation)
  adnA => TERTU_1326 [flrB]
  TERTU_1326 [flrB] -> TERTU_1327 [flrC] (phosphorylation)
  rpoN => TERTU_1326 [flrB]
  TERTU_0802 [regB] -> TERTU_0803 [regA] (phosphorylation)
  TERTU_0803 [regA] => nifA; petA; TERTU_3677 [CYTB]; ccoN; ccoO; TERTU_2995 [ccoQ]; ccoP; TERTU_0322 [cydA]/TERTU_4036 [cydA]; cydB_1/cydB_2; TERTU_4034 [cydX]
  TERTU_3628 [two-component system, sensor histidine kinase]/TERTU_0641 [two-component system, sensor histidine kinase] -> TERTU_1347 [hptB] (phosphorylation)
  TERTU_1347 [hptB] -> TERTU_1346 [hsbR]/TERTU_1206 [hsbR] (phosphorylation)
  TERTU_1346 [hsbR]/TERTU_1206 [hsbR] -| TERTU_1205 [hsbA]/TERTU_1345 [hsbA] (phosphorylation)
  TERTU_1205 [hsbA]/TERTU_1345 [hsbA] -| TERTU_1216 [flgM]
  TERTU_1216 [flgM] -| TERTU_1363 [fliA]

Genes:
  phoR (TERTU_4562): phosphate regulon sensor kinase PhoR [K07636; EC 2.7.13.3]
  phoB (TERTU_4563): phosphate regulon transcriptional regulatory protein PhoB [K07657]
  TERTU_0659: alkaline phosphatase [K01077; EC 3.1.3.1]
  TERTU_4022: Alkaline phosphatase D precursor [K01113; EC 3.1.3.1]
  TERTU_3466: phosphate binding family protein [K02040]
  pstS (TERTU_4586): phosphate binding protein [K02040]
  TERTU_0592: His Kinase A domain protein [K07637; EC 2.7.13.3]
  TERTU_0593: transcriptional regulatory protein PhoP [K07660]
  TERTU_3903: PagO [K07790]
  TERTU_3201: transcriptional regulatory protein RstA [K07661]
  TERTU_1184: serine protease, HtrA/DegQ/DegS family [K04771; EC 3.4.21.107]
  TERTU_3267: signal transduction histidine-protein kinase BaeS [K07642; EC 2.7.13.3]
  TERTU_3268: transcriptional regulatory protein BaeR [K07664]
  TERTU_1984: efflux transporter, RND family, MFP subunit [K07798]
  TERTU_1983: cation efflux system protein CusA [K07787]
  TERTU_1237: Flagellin probable A-type [K02406]
  TERTU_1314: A-type flagellin [K02406]
  TERTU_1363: RNA polymerase sigma factor for flagellar operon [K02405]
  TERTU_1370: transporter, MotA/TolQ/ExbB proton channel family [K02556]
  motA (TERTU_3191): chemotaxis protein MotA [K02556]
  TERTU_0085: putative cytochrome oxidase assembly protein [K02259; EC 1.17.99.9]
  dnaA (TERTU_0002): chromosomal replication initiator protein DnaA [K02313]
  TERTU_0966: sensor histidine kinase [K14980; EC 2.7.13.3]
  TERTU_0194: conserved hypothetical protein [K08082; EC 2.7.13.3]
  TERTU_0195: positive alginate biosynthesis regulatory protein [K08083]
  TERTU_3182: ATP-binding transport protein, natA [K09697; EC 7.2.2.4]
  TERTU_3181: ABC-2 type transporter [K09696]
  TERTU_1191: signal transduction histidine-protein kinase BarA [K07678; EC 2.7.13.3]
  TERTU_2003: signal transduction histidine-protein kinase BarA [K07678; EC 2.7.13.3]
  TERTU_2408: response regulator receiver domain protein [K07689]
  csrA_2 (TERTU_2809): carbon storage regulator [K03563]
  csrA_1 (TERTU_2436): carbon storage regulator [K03563]
  glnD (TERTU_1003): protein-P-II uridylyltransferase [K00990; EC 2.7.7.59]
  TERTU_4423: nitrogen regulation protein NR [K07708; EC 2.7.13.3]
  ntrC (TERTU_4424): nitrogen regulation protein [K07712]
  glnA (TERTU_4421): glutamine synthetase, type I [K01915; EC 6.3.1.2]
  nifA (TERTU_1521): Nif-specific regulatory protein [K02584]
  TERTU_0571: transcriptional regulatory protein ZraR [K07713]
  TERTU_3669: acetyl-CoA acetyltransferase [K00626; EC 2.3.1.9]
  TERTU_1051: sensor protein PilS [K02668; EC 2.7.13.3]
  TERTU_1050: type 4 fimbriae expression regulatory protein PilR [K02667]
  rpoN (TERTU_3821): RNA polymerase sigma-54 factor [K03092]
  TERTU_3033: pilin [K02650]
  cheR_2 (TERTU_4384): chemotaxis protein methyltransferase [K00575; EC 2.1.1.80]
  TERTU_1342: chemotaxis protein methyltransferase [K00575; EC 2.1.1.80]
  TERTU_1221: CheR-type chemotaxis protein methyltransferase [K00575; EC 2.1.1.80]
  TERTU_4271: signal transduction histidine kinase with CheB and CheR activity [K13924; EC 2.1.1.80, 3.1.1.61]
  TERTU_3984: PAS sensor diguanylate cyclase/phophodiesterase [K13924; EC 2.1.1.80, 3.1.1.61]
  TERTU_3515: methyl-accepting chemotaxis protein [K03406]
  TERTU_0148: methyl-accepting chemotaxis sensory transducer [K03406]
  TERTU_0145: methyl-accepting chemotaxis protein [K03406]
  TERTU_0797: methyl-accepting chemotaxis protein, hypothetical [K03406]
  TERTU_1204: putative methyl-accepting chemotaxis protein signaling protein [K03406]
  TERTU_1341: putative methyl-accepting chemotaxis sensory transducer with Pas/Pac sensor [K03406]
  TERTU_2743: putative methyl-accepting chemotaxis sensory transducer [K03406]
  TERTU_3367: putative methyl-accepting chemotaxis protein [K03406]
  TERTU_3859: methyl-accepting chemotaxis protein [K03406]
  TERTU_3960: putative methyl-accepting chemotaxis sensory transducer [K03406]
  TERTU_4382: Methyl-accepting chemotaxis protein signaling domain protein [K03406]
  TERTU_4538: conserved hypothetical protein [K03408]
  TERTU_4383: CheW domain protein [K03408]
  cheW (TERTU_1340): Purine-binding chemotaxis protein cheW [K03408]
  TERTU_1374: CheW domain protein [K03408]
  TERTU_1375: CheW domain protein [K03408]
  TERTU_4381: chemotaxis protein CheA [K03407; EC 2.7.13.3]
  TERTU_1339: chemotaxis protein CheA [K03407; EC 2.7.13.3]
  TERTU_1367: chemotaxis protein CheA [K03407; EC 2.7.13.3]
  TERTU_4379: alkaline phosphatase synthesis transcriptional regulatory protein PhoP [K03413]
  TERTU_1338: response regulator receiver domain protein [K03413]
  TERTU_1365: response regulator receiver domain protein [K03413]
  TERTU_2783: response regulator receiver domain protein [K03413]
  TERTU_4385: chemotaxis response regulator protein-glutamate methylesterase [K03412; EC 3.1.1.61, 3.5.1.44]
  TERTU_1344: chemotaxis response regulator protein-glutamate methylesterase [K03412; EC 3.1.1.61, 3.5.1.44]
  TERTU_1369: chemotaxis response regulator protein-glutamate methylesterase [K03412; EC 3.1.1.61, 3.5.1.44]
  TERTU_1220: putative CheV [K03415]
  cheR_1 (TERTU_0235): chemotaxis protein methyltransferase [K02661]
  TERTU_0234: putative protein PilJ [K02660]
  TERTU_0233: CheW domain protein [K02659]
  TERTU_0236: putative CheA signal transduction histidine kinase [K06596]
  TERTU_0231: protein PilG [K02657]
  TERTU_0232: response regulator receiver domain protein [K02658]
  TERTU_0237: protein-glutamate methylesterase CheB [K06597]
  TERTU_0238: CheW domain protein [K06598]
  TERTU_4651: signal transduction histidine-protein kinase BarA [K11443]
  TERTU_1860: transport-associated [K10909; EC 2.7.13.3, 3.1.3.-]
  adnA (TERTU_1322): protein AdnA [K10941]
  TERTU_1326: two-component sensor [K10942; EC 2.7.13.3]
  TERTU_1327: transcriptional activator [K10943]
  TERTU_3126: cyclic nucleotide-binding domain protein [K10914]
  TERTU_0839: cyclic nucleotide-binding domain protein [K10914]
  TERTU_0802: periplasmic sensor signal transduction histidine kinase [K15011; EC 2.7.13.3]
  TERTU_0803: response regulator receiver domain protein [K15012]
  petA (TERTU_3678): ubiquinol-cytochrome c reductase, iron-sulfur subunit [K00411; EC 7.1.1.8]
  TERTU_3677: glutamyl-tRNA [K00412]
  ccoN (TERTU_2997): cytochrome c oxidase, Cbb3-type, subunit I [K00404; EC 7.1.1.9]
  ccoO (TERTU_2996): cytochrome c oxidase, Cbb3-type, subunit II [K00405]
  TERTU_2995: putative Cbb3-type cytochrome c oxidase component CcoQ subunit [K00407]
  ccoP (TERTU_2994): cytochrome c oxidase, Cbb3-type, subunit III [K00406]
  TERTU_0322: bacterial cytochrome ubiquinol oxidase, subunit 1 family protein [K00425; EC 7.1.1.7]
  TERTU_4036: cytochrome d ubiquinol oxidase subunit 1 [K00425; EC 7.1.1.7]
  cydB_1 (TERTU_0321): cytochrome D ubiquinol oxidase, subunit II [K00426; EC 7.1.1.7]
  cydB_2 (TERTU_4035): cytochrome D ubiquinol oxidase, subunit II [K00426; EC 7.1.1.7]
  TERTU_4034: cyd operon protein YbgT [K00424; EC 7.1.1.7]
  TERTU_3927: type I secretion outer membrane protein TolC [K12340]
  TERTU_4336: polysaccharide export protein [K01991]
  TERTU_1450: ClpX, ATPase regulatory subunit [K01991]
  TERTU_2462: Low molecular weight phosphotyrosine protein phosphatase [K25307; EC 3.1.3.48]
  TERTU_1309: UDP-N-acetylglucosamine 2-epimerase [K01791; EC 5.1.3.14]
  TERTU_2314: pectinesterase [K01051; EC 3.1.1.11]
  TERTU_1484: pectinesterase [K01051; EC 3.1.1.11]
  TERTU_0607: glycoside hydrolase family 9 domain protein [K01179; EC 3.2.1.4]
  TERTU_0645: glycoside hydrolase family 9 domain protein [K01179; EC 3.2.1.4]
  TERTU_3361: glycoside hydrolase family 5 domain protein [K01179; EC 3.2.1.4]
  TERTU_0428: glycoside hydrolase family 11 and family 5 domain protein [K01179; EC 3.2.1.4]
  TERTU_0427: glycoside hydrolase family 5 domain protein [K01179; EC 3.2.1.4]
  TERTU_0183: glycoside hydrolase family 5 domain protein [K01179; EC 3.2.1.4]
  TERTU_4085: glycoside hydrolase family 5 domain protein [K01179; EC 3.2.1.4]
  TERTU_2893: glycoside hydrolase family 9 domain protein [K01179; EC 3.2.1.4]
  TERTU_3751: glycoside hydrolase family 5 domain protein [K01179; EC 3.2.1.4]
  TERTU_3565: glycoside hydrolase family 5 domain protein [K01179; EC 3.2.1.4]
  TERTU_4345: glycoside hydrolase family 9 domain protein [K01179; EC 3.2.1.4]
  TERTU_4019: glycoside hydrolase family 9 domain protein [K01179; EC 3.2.1.4]
  TERTU_0782: glycoside hydrolase family 9 domain protein [K01179; EC 3.2.1.4]
  TERTU_2898: cellobiohydrolase [K19668; EC 3.2.1.91]
  celA (TERTU_2895): glycoside hydrolase families 5 and 6 domain protein [K19668; EC 3.2.1.91]
  TERTU_3996: cellobiohydrolase [K19668; EC 3.2.1.91]
  TERTU_3527: transmembrane sensor [K07165]
  TERTU_3628: histidine kinase [K20974; EC 2.7.13.3]
  TERTU_0641: signal transduction histidine-protein kinase BarA [K20974; EC 2.7.13.3]
  TERTU_1347: multi-sensor hybrid histidine kinase [K20976]
  TERTU_1346: flagellar basal-body rod protein FlgC [K20977]
  TERTU_1206: response regulator receiver domain protein [K20977]
  TERTU_1205: anti-anti-sigma regulatory factor [K20978]
  TERTU_1345: flagellar basal-body rod protein FlgB, hypothetical [K20978]
  TERTU_1216: negative regulator of flagellin synthesis FlgM, hypothetical [K02398]
